Organism: Clostridium puniceum. Proteins placed by automatic annotation (unreviewed entries).

Sub-pathway: D-xylulose 5-phosphate from L-arabinose (bacterial route)
Step 1 of 3: L-arabinose isomerase (EC 5.3.1.4). Genes: araA (CLPUN_25220, A0A1S8TGU2)
  beta-L-arabinopyranose = L-ribulose [RHEA:14821]

Pathway: L-arabinose degradation via L-ribulose (carbohydrate degradation) in Clostridium puniceum.
